Biotin biosynthesis in Tindallia magadiensis

Class: Cofactor biosynthesis. Proteins placed by automatic annotation (unreviewed entries).

Sub-pathway: 7,8-diaminononanoate from 8-amino-7-oxononanoate (SAM route)
Step 1 of 1: adenosylmethionine--8-amino-7-oxononanoate transaminase (EC 2.6.1.62). Genes: bioA (SAMN05192551_101548, A0A1I3B3B3)
  (8S)-8-amino-7-oxononanoate + S-adenosyl-L-methionine = S-adenosyl-4-methylsulfanyl-2-oxobutanoate + (7R,8S)-7,8-diammoniononanoate [RHEA:16861]

Sub-pathway: biotin from 7,8-diaminononanoate
Step 1 of 2: dethiobiotin synthase (EC 6.3.3.3). Genes: bioD (SAMN05192551_101549, A0A1I3B307)
  (7R,8S)-7,8-diammoniononanoate + CO2 + ATP = (4R,5S)-dethiobiotin + ADP + phosphate + 3 H(+) [RHEA:15805]
  (7R,8S)-8-amino-7-(carboxyamino)nonanoate + ATP = (4R,5S)-dethiobiotin + ADP + phosphate + H(+) [RHEA:63684]
Step 2 of 2: biotin synthase (EC 2.8.1.6). Genes: bioB (SAMN05192551_101551, A0A1I3B2Q7)
  (4R,5S)-dethiobiotin + (sulfur carrier)-SH + 2 reduced [2Fe-2S]-[ferredoxin] + 2 S-adenosyl-L-methionine = (sulfur carrier)-H + biotin + 2 5'-deoxyadenosine + 2 L-methionine + 2 oxidized [2Fe-2S]-[ferredoxin] [RHEA:22060]
